Glycerol degradation via glycerol kinase pathway in Anaerosphaera multitolerans

Class: Polyol metabolism. Proteins placed by automatic annotation (unreviewed entries).

Sub-pathway: sn-glycerol 3-phosphate from glycerol
Step 1 of 1: glycerol kinase (EC 2.7.1.30). Genes: glpK (EF514_03905, A0A437S7S9)
  glycerol + ATP = sn-glycerol 3-phosphate + ADP + H(+) [RHEA:21644]
